Homologous recombination - Desulfitobacterium nosdiversum
KEGG pathway dns03440
Organism: Desulfitobacterium nosdiversum (Prokaryotes > Bacteria > Clostridia > Desulfitobacterium)
Derived from the reference map by orthology, which does not show that the pathway is active here.
Only part of this genome's gene assignments is listed here.
Class: Genetic Information Processing > Replication and repair

[Genes]
- ruvC (ACHOLT_09275): crossover junction endodeoxyribonuclease RuvC [K01159; EC 3.1.21.10]
- recA (ACHOLT_15190): recombination protein RecA [K03553]
